MapMan bin: Solute transport > carrier-mediated transport > MPC pyruvate carrier complex > component MPC2
Species: Elaeis guineensis
Database: MapMan bin assignment (PLAZA 5.0)
Identifier: 24.2.22.2
Parent bin: Solute transport > carrier-mediated transport > MPC pyruvate carrier complex

Genes assigned to this bin (2):
- p5.00_sc00002_p0138
- p5.00_sc00023_p0194
